Organism: Medicago truncatula
Source: MapMan bin assignment (PLAZA 5.0)

Genes assigned to this bin (20):
Medtr2g088450, Medtr3g115910, Medtr2g015270, Medtr5g024350, Medtr5g059900, Medtr3g105610, Medtr8g073210, Medtr0018s0240, Medtr8g073490, Medtr6g045087, Medtr2g015290, Medtr2g015310, Medtr5g059920, Medtr2g015280, Medtr3g105595, Medtr2g015260, Medtr2g088430, Medtr4g087925, Medtr0018s0230, Medtr5g060330

MapMan bin: Solute transport > channels > ligand-gated cation channel (GLR)
Identifier: 24.3.9
Parent bin: Solute transport > channels
